Organism: Trifolium pratense
Source: MapMan bin assignment (PLAZA 5.0)

Genes assigned to this bin (36):
TPR.G10493, TPR.G10496, TPR.G11354, TPR.G13233, TPR.G13235, TPR.G14855, TPR.G15731, TPR.G18700, TPR.G19197, TPR.G19428, TPR.G21330, TPR.G22373, TPR.G23671, TPR.G24146, TPR.G24148, TPR.G24149, TPR.G24407, TPR.G2485, TPR.G26641, TPR.G26659, TPR.G26756, TPR.G27537, TPR.G3355, TPR.G34041, TPR.G37738,
TPR.G38347, TPR.G39163, TPR.G4561, TPR.G6078, TPR.G6385, TPR.G6993, TPR.G7027, TPR.G8426, TPR.G9350, TPR.G9394, TPR.G990

MapMan bin: RNA biosynthesis > transcriptional regulation > MYB  transcription factor superfamily > transcription factor (GARP)
Identifier: 15.5.2.3
Parent bin: RNA biosynthesis > transcriptional regulation > MYB  transcription factor superfamily
